Protein export - Actinoalloteichus sp. GBA129-24
KEGG pathway acti03060
Organism: Actinoalloteichus sp. GBA129-24 (Prokaryotes > Bacteria > Actinomycetota > Actinoalloteichus)
The steps and any description are KEGG's general ones. This genome's genes are matched to them by orthology.
Class: Genetic Information Processing > Folding, sorting and degradation

Genes:
* UA75_03185: protein translocase subunit secY/sec61 alpha [K03076]
* UA75_02920: preprotein translocase, SecE subunit [K03073]
* UA75_12445: protein translocase, SecG subunit [K03075]
* UA75_12755: protein-export membrane protein, SecD/SecF family [K12257]
* UA75_11180: preprotein translocase, YajC subunit [K03210]
* UA75_30840: preprotein translocase subunit [K03217]
* UA75_19495: accessory Sec system translocase SecA2, Actinobacterial type [K03070; EC 7.4.2.8]
* UA75_27100: preprotein translocase, SecA subunit [K03070; EC 7.4.2.8]
* UA75_08775: signal recognition particle subunit FFH/SRP54 (srp54) [K03106; EC 3.6.5.4]
* UA75_01015: Bacterial small signal recognition particle RNA [K01983]
* UA75_26075: signal recognition particle-docking protein FtsY [K03110]
* UA75_10535: arsenite-activated ATPase ArsA [K01551; EC 7.3.2.7, 7.3.-.-]
* UA75_25430: arsenite-activated ATPase ArsA [K01551; EC 7.3.2.7, 7.3.-.-]
* UA75_06890: Sec-independent protein secretion pathway component [K03116]
* UA75_13005: Sec-independent protein secretion pathway component [K03116]
* UA75_04710: twin arginine-targeting protein translocase TatB [K03117]
* UA75_06895: twin arginine targeting protein translocase subunit TatC [K03118]
* UA75_08820: signal peptidase I [K03100; EC 3.4.21.89]
* UA75_09700: lipoprotein signal peptidase [K03101; EC 3.4.23.36]
* UA75_10085: lipoprotein signal peptidase [K03101; EC 3.4.23.36]
